# Bacterial chemotaxis - Stenotrophomonas sp. KCTC 12332
KEGG pathway stek02030
Organism: Stenotrophomonas sp. KCTC 12332 (Prokaryotes > Bacteria > other Gammaproteobacteria > Stenotrophomonas)
The steps and any description are KEGG's general ones. This genome's genes are matched to them by orthology.
Class: Cellular Processes > Cell motility

Interactions and regulation (reference wiring, genes placed by orthology):
AXG53_09320 [cheA]/AXG53_09355 [cheA] activates AXG53_09310 [cheY]/AXG53_09350 [cheY], AXG53_09425 [cheB]/AXG53_17420 [cheB] and AXG53_08530 [cheV] by phosphorylation.
AXG53_09425 [cheB]/AXG53_17420 [cheB] activates and inhibits AXG53_08490 [mcp] group (AXG53_08490 [mcp], AXG53_09360 [mcp], AXG53_09365 [mcp], AXG53_09370 [mcp], AXG53_09405 [mcp], AXG53_09410 [mcp], AXG53_17465 [mcp]) by demethylation.
AXG53_08490 [mcp] group activates the complex of AXG53_09340 [cheW]/AXG53_09395 [cheW] + AXG53_09320 [cheA]/AXG53_09355 [cheA].
AXG53_09310 [cheY]/AXG53_09350 [cheY] acts indirectly on the complex of AXG53_08725 [fliN] + AXG53_08720 [fliM] + AXG53_08690 [fliG].
The complex of AXG53_08725 [fliN] + AXG53_08720 [fliM] + AXG53_08690 [fliG] acts indirectly on the complex of motC/AXG53_07210 [motA] + AXG53_07215 [motB]/AXG53_09330 [motB].
AXG53_09420 [cheD] activates AXG53_08490 [mcp] group.
AXG53_09415 [cheR]/AXG53_17425 [cheR] activates and inhibits AXG53_08490 [mcp] group by methylation.
AXG53_09315 [cheZ] inhibits AXG53_09310 [cheY]/AXG53_09350 [cheY] by dephosphorylation.
AXG53_08725 [fliN] inhibits AXG53_09310 [cheY]/AXG53_09350 [cheY] by dephosphorylation.

Genes:
AXG53_08490: chemotaxis protein [K03406]
AXG53_09360: chemotaxis protein [K03406]
AXG53_09365: chemotaxis protein [K03406]
AXG53_09370: chemotaxis protein [K03406]
AXG53_09405: chemotaxis protein [K03406]
AXG53_09410: chemotaxis protein [K03406]
AXG53_17465: hypothetical protein [K03406]
AXG53_09320: chemotaxis protein CheA [K03407; EC 2.7.13.3]
AXG53_09355: chemotaxis protein CheA [K03407; EC 2.7.13.3]
AXG53_09340: hypothetical protein [K03408]
AXG53_09395: chemotaxis protein CheW [K03408]
AXG53_09310: histidine kinase [K03413]
AXG53_09350: Fis family transcriptional regulator [K03413]
AXG53_09315: chemotaxis protein [K03414]
AXG53_09425: chemotaxis response regulator protein-glutamate methylesterase [K03412; EC 3.1.1.61, 3.5.1.44]
AXG53_17420: hypothetical protein [K03412; EC 3.1.1.61, 3.5.1.44]
AXG53_08530: chemotaxis protein CheW [K03415]
AXG53_09420: chemotaxis protein CheD [K03411; EC 3.5.1.44]
AXG53_09415: chemotaxis protein CheR [K00575; EC 2.1.1.80]
AXG53_17425: chemotaxis protein CheR [K00575; EC 2.1.1.80]
AXG53_08690: flagellar motor switch protein FliG [K02410]
AXG53_08720: flagellar motor switch protein FliM [K02416]
AXG53_08725: flagellar motor switch protein FliN [K02417]
AXG53_07210: flagellar motor stator protein MotA [K02556]
motC (AXG53_09325): flagellar motor protein [K02556]
AXG53_07215: flagellar motor protein MotB [K02557]
AXG53_09330: flagellar motor protein MotD [K02557]
